Organism: Tenacibaculum holothuriorum. Proteins placed by automatic annotation (unreviewed entries).

Sub-pathway: dUMP from dCTP (dUTP route)
Step 2 of 2: dUTP diphosphatase (EC 3.6.1.23). Genes: dut (WH52_04965, A0A1Y2PEV0)
  dUTP + H2O = dUMP + diphosphate + H(+) [RHEA:10248]

Pathway: dUMP biosynthesis (pyrimidine metabolism) in Tenacibaculum holothuriorum.
